Dimethylallyl diphosphate biosynthesis in Phaeomoniella chlamydospora

Class: Isoprenoid biosynthesis. Proteins placed by automatic annotation (unreviewed entries).

Sub-pathway: dimethylallyl diphosphate from isopentenyl diphosphate
Step 1 of 1: isopentenyl-diphosphate Delta-isomerase (EC 5.3.3.2). Genes: UCRPC4_g00835 (A0A0G2HHH2)
  isopentenyl diphosphate = dimethylallyl diphosphate [RHEA:23284]
